Organism: Lachancea lanzarotensis. Proteins placed by automatic annotation (unreviewed entries).

Member: tRNA (guanine(46)-N(7))-methyltransferase (EC 2.1.1.33). Genes: TRM8 (LALA0_S04e05886g, A0A0C7N9E2)
  guanosine(46) in tRNA + S-adenosyl-L-methionine = N(7)-methylguanosine(46) in tRNA + S-adenosyl-L-homocysteine [RHEA:42708]
Other members. Genes: LALA0_S03e01948g (A0A0C7MNE2)

Pathway: N(7)-methylguanine-tRNA biosynthesis (trna modification) in Lachancea lanzarotensis.
